L-arginine biosynthesis in Roseospirillum parvum

Class: Amino-acid biosynthesis. Proteins placed by automatic annotation (unreviewed entries).

Sub-pathway: N(2)-acetyl-L-ornithine from L-glutamate
Step 1 of 4: amino-acid N-acetyltransferase (EC 2.3.1.1); glutamate N-acetyltransferase (EC 2.3.1.35). Genes: argJ (SAMN05421742_101130, A0A1G7TWW2)
  L-glutamate + acetyl-CoA = N-acetyl-L-glutamate + CoA + H(+) [RHEA:24292]
  N(2)-acetyl-L-ornithine + L-glutamate = N-acetyl-L-glutamate + L-ornithine [RHEA:15349]
Step 2 of 4: acetylglutamate kinase (EC 2.7.2.8). Genes: argB (SAMN05421742_10113, A0A1G7TJ26)
  N-acetyl-L-glutamate + ATP = N-acetyl-L-glutamyl 5-phosphate + ADP [RHEA:14629]
Step 3 of 4: N-acetyl-gamma-glutamyl-phosphate reductase (EC 1.2.1.38). Genes: argC (SAMN05421742_102220, A0A1G7WLD0)
  N-acetyl-L-glutamate 5-semialdehyde + phosphate + NADP(+) = N-acetyl-L-glutamyl 5-phosphate + NADPH + H(+) [RHEA:21588]
Step 4 of 4: acetylornithine transaminase (EC 2.6.1.11). Genes: argD (SAMN05421742_101210, A0A1G7U4H1)
  N(2)-acetyl-L-ornithine + 2-oxoglutarate = N-acetyl-L-glutamate 5-semialdehyde + L-glutamate [RHEA:18049]

Sub-pathway: carbamoyl phosphate from bicarbonate
Step 1 of 1: carbamoyl-phosphate synthase (glutamine-hydrolyzing) (EC 6.3.5.5). Genes: carA (SAMN05421742_101155, A0A1G7TZH0)
  hydrogencarbonate + L-glutamine + 2 ATP + H2O = carbamoyl phosphate + L-glutamate + 2 ADP + phosphate + 2 H(+) [RHEA:18633]
  L-glutamine + H2O = L-glutamate + NH4(+) [RHEA:15889]
Step 1 of 1: carbamoyl-phosphate synthase (glutamine-hydrolyzing) (EC 6.3.5.5); carbamoyl-phosphate synthase (ammonia) (EC 6.3.4.16). Genes: carB (SAMN05421742_101154, A0A1G7TZY3)
  hydrogencarbonate + L-glutamine + 2 ATP + H2O = carbamoyl phosphate + L-glutamate + 2 ADP + phosphate + 2 H(+) [RHEA:18633]
  hydrogencarbonate + NH4(+) + 2 ATP = carbamoyl phosphate + 2 ADP + phosphate + 2 H(+) [RHEA:18029]

Sub-pathway: L-arginine from L-ornithine and carbamoyl phosphate
Step 2 of 3: argininosuccinate synthase (EC 6.3.4.5). Genes: argG (SAMN05421742_10430, A0A1G7Z7U5)
  L-citrulline + L-aspartate + ATP = 2-(N(omega)-L-arginino)succinate + AMP + diphosphate + H(+) [RHEA:10932]
Step 3 of 3: argininosuccinate lyase (EC 4.3.2.1). Genes: argH (SAMN05421742_104205, A0A1G7ZSJ5)
  2-(N(omega)-L-arginino)succinate = fumarate + L-arginine [RHEA:24020]
